Glycosylphosphatidylinositol-anchor biosynthesis in Streptomyces smaragdinus

Class: Glycolipid biosynthesis. Proteins placed by automatic annotation (unreviewed entries).

Other members. Genes: SRB5_54800 (A0A7K0CPH4)
